Nucleotide excision repair - Mycolicibacterium fortuitum
KEGG pathway mft03420
Organism: Mycolicibacterium fortuitum (Prokaryotes > Bacteria > Actinomycetota > Mycolicibacterium)
Projected from a reference pathway through KEGG orthologs, so not all of it need apply to this organism.
Class: Genetic Information Processing > Replication and repair

Genes:
* XA26_48320: Transcription-repair coupling factor [K03723; EC 5.6.2.4]
* XA26_31910: Excinuclease ABC subunit
* XA26_35350: Excinuclease ABC subunit
* XA26_35430: Excinuclease ABC subunit
* XA26_29000: Excinuclease ABC subunit
